One subsystem of KBase model GCF_000470655.1, a genome-scale metabolic model of Halorhabdus tiamatea SARL4B: 6 reactions and 8 genes.
The model file names no subsystems; reactions are grouped by the subsystem or pathway that their identifiers have in BiGG, VMH, KEGG or MetaCyc, so a group may be only a fragment of its pathway.

- FAD + H+ + L-Malate <=> Oxaloacetate + FADH2 in the cytosol. (S)-Malate:(acceptor) oxidoreductase (EC 1.1.5.4), encoded by HTIA_RS01325.
- Phosphate + Oxaloacetate + H+ <=> H2O + CO2 + Phosphoenolpyruvate in the cytosol. phosphate:oxaloacetate carboxy-lyase (adding phosphate;phosphoenolpyruvate-forming) (EC 4.1.1.31), encoded by ppc.
- 2 Cytochrome c3+ + L-Lactate <=> Pyruvate + 2 H+ + 2 Cytochrome c2+ in the cytosol. (S)-Lactate:ferricytochrome-c 2-oxidoreductase (EC 1.1.2.3), encoded by HTIA_RS12585.
- H2O + Acetylphosphate => Phosphate + Acetate + H+ in the cytosol. Acetyl phosphate phosphohydrolase (EC 3.6.1.7), encoded by HTIA_RS03475.
- H2O + (R)-S-Lactoylglutathione => GSH + H+ + D-Lactate in the cytosol. (R)-S-Lactoylglutathione hydrolase (EC 3.1.2.6), encoded by HTIA_RS02210 and HTIA_RS06645 and HTIA_RS13790.
- (R)-S-Lactoylglutathione <=> GSH + 2-Oxopropanal in the cytosol. (R)-S-Lactoylglutathione methylglyoxal-lyase (isomerizing) (EC 4.4.1.5), encoded by HTIA_RS02155.

Subsystem: Pyruvate metabolism